Isopentenyl diphosphate biosynthesis via mevalonate pathway in Sulfurisphaera tokodaii str. 7

Class: Isoprenoid biosynthesis. Proteins placed by automatic annotation (unreviewed entries).

Sub-pathway: isopentenyl diphosphate from (R)-mevalonate
Step 1 of 3: mevalonate kinase (EC 2.7.1.36). Genes: mvk (STK_21850, Q96YI6)
  (R)-mevalonate + ATP = (R)-5-phosphomevalonate + ADP + H(+) [RHEA:17065]

Not placed at a step:
Other members. Genes: ST0978 (STK_09780, Q973B5)
